One subsystem of EMBL GEMs Saccharibacillus sacchari DSM 19268, a genome-scale metabolic model of Saccharibacillus sacchari DSM 19268: 14 reactions and 30 genes.
The model file names no subsystems; reactions are grouped by the subsystem or pathway that their identifiers have in BiGG, VMH, KEGG or MetaCyc, so a group may be only a fragment of its pathway.

1. Calcium transport via ABC system, EC 3.6.3.8
   ATP [cytosol] + H2O [cytosol] + Calcium [extracellular space] -> ADP [cytosol] + Calcium [cytosol] + H+ [cytosol] + Phosphate [cytosol]
   Genes: WP_084778218.1

2. Cytochrome oxidase bo3 (ubiquinol-8: 4 protons) (periplasm)
   4 H+ [cytosol] + 0.5 O2 [cytosol] + Ubiquinol-8 [cytosol] -> H2O [cytosol] + Ubiquinone-8 [cytosol] + 4 H+ [periplasm]
   Genes: WP_037291429.1 and WP_037291430.1 and WP_037291434.1 and WP_037291436.1

3. Glucose dehydrogenase (ubiquinone-8 as acceptor) (periplasm)
   Ubiquinone-8 [cytosol] + D-Glucose [periplasm] + H2O [periplasm] -> Ubiquinol-8 [cytosol] + D-Gluconate [periplasm] + H+ [periplasm]
   Genes: WP_037291123.1 or WP_037291124.1

4. L-Lactate dehydrogenase (ubiquinone), EC 1.1.2.3
   L-Lactate + Ubiquinone-8 -> Pyruvate + Ubiquinol-8  (cytosol)
   Genes: WP_037291853.1 and WP_051506809.1 and WP_084777880.1

5. Pyruvate oxidase
   H2O + Pyruvate + Ubiquinone-8 -> Acetate + CO2 + Ubiquinol-8  (cytosol)
   Genes: WP_037293498.1

6. NADPH Quinone Reductase (Ubiquinone-8)
   H+ + NADPH + Ubiquinone-8 -> NADP+ + Ubiquinol-8  (cytosol)
   Genes: WP_037288175.1 or WP_051506860.1

7. NADPH Quinone Reductase (2-Demethylmenaquinone-8)
   2-Demethylmenaquinone 8 + H+ + NADPH -> 2-Demethylmenaquinol 8 + NADP+  (cytosol)
   Genes: WP_037288175.1

8. Nitrate reductase (Ubiquinol-8)
   2 H+ [cytosol] + Nitrate [cytosol] + Ubiquinol-8 [cytosol] -> H2O [cytosol] + Nitrite [cytosol] + Ubiquinone-8 [cytosol] + 2 H+ [extracellular space]
   Genes: WP_037288450.1 and WP_037288453.1 and WP_037288456.1 and WP_037288458.1

9. Nitrite Reductase (NADH), EC 1.7.1.4
   5 H+ + 3 NADH + Nitrite -> 2 H2O + 3 NAD+ + Ammonium  (cytosol)
   Genes: WP_037285484.1 and WP_037285486.1

10. QRr
   H+ + NADPH + Ubiquinone -> NADP+ + Ubiquinol  (cytosol)
   Genes: WP_037287813.1

11. Thioredoxin reductase (NADPH), EC 1.8.1.9
   H+ + NADPH + Oxidized thioredoxin -> NADP+ + Reduced thioredoxin  (cytosol)
   Genes: WP_037282162.1 or WP_037282618.1 or WP_037283754.1 or WP_037285821.1 or WP_037287443.1 or WP_037288489.1 or WP_037289554.1 or WP_037291405.1 or WP_051507408.1 or (WP_037285821.1 and WP_037291158.1) or (WP_037291158.1 and WP_037291405.1)

12. L-Lactate dehydrogenase (menaquinone), EC 1.1.2.3
   L-Lactate + Menaquinone 8 -> Menaquinol 8 + Pyruvate  (cytosol)
   Genes: WP_037291853.1 and WP_051506809.1 and WP_084777880.1

13. Nitrate reductase (Menaquinol-8)
   2 H+ [cytosol] + Menaquinol 8 [cytosol] + Nitrate [cytosol] -> H2O [cytosol] + Menaquinone 8 [cytosol] + Nitrite [cytosol] + 2 H+ [extracellular space]
   Genes: WP_037288450.1 and WP_037288453.1 and WP_037288456.1 and WP_037288458.1

14. NADPH Quinone Reductase (Menaquinone-8)
   H+ + Menaquinone 8 + NADPH -> Menaquinol 8 + NADP+  (cytosol)
   Genes: WP_037288175.1

Subsystem: Oxidative Phosphorylation